L-arabinose degradation via L-ribulose in Micromonospora auratinigra

Class: Carbohydrate degradation. Proteins placed by automatic annotation (unreviewed entries).

Sub-pathway: D-xylulose 5-phosphate from L-arabinose (bacterial route)
Step 1 of 3: L-arabinose isomerase (EC 5.3.1.4). Genes: araA (GA0070611_2310, A0A1A8ZHA3)
  beta-L-arabinopyranose = L-ribulose [RHEA:14821]
Step 2 of 3: ribulokinase (EC 2.7.1.16). Genes: GA0070611_1010 (A0A1A8Z7H7), GA0070611_2316 (A0A1A8ZHT2)
  L-ribulose + ATP = L-ribulose 5-phosphate + ADP + H(+) [RHEA:22072]
